Organism: Lolium perenne
Source: MapMan bin assignment (PLAZA 5.0)

Genes assigned to this bin (2):
- V3.Lp_chr4_0G9126
- V3.Lp_chr5_0G2484

MapMan bin: Phytohormone action > auxin > transport > polar auxin transport > regulatory kinase (PINOID)
Identifier: 11.2.4.1.2
Parent bin: Phytohormone action > auxin > transport > polar auxin transport
